Pathway: Phosphotransferase system (PTS) - Leptospira kobayashii
KEGG pathway lkb02060
Organism: Leptospira kobayashii (Prokaryotes > Bacteria > Spirochaetota > Leptospira)
Genes are placed on KEGG's reference pathway by orthology. The organism may not use every step.
Class: Environmental Information Processing > Membrane transport

The phosphoenolpyruvate (PEP)-dependent phosphotransferase system (PTS) is a major mechanism used by bacteria for uptake of carbohydrates, particularly hexoses, hexitols, and disaccharides, where the source of energy is from PEP. The PTS consists of two general components, enzyme I (EI) and histidine phosphocarrier protein (HPr), and of membrane-bound sugar specific permeases (enzymes II). Each enzyme II (EII) complex consists of one or two hydrophobic integral membrane domains (domains C and D) and two hydrophilic domains (domains A and B). EII complexes may exist as distinct proteins or as a single multidomain protein. The PTS catalyzes the uptake of carbohydrates and their conversion into their respective phosphoesters during transport. There are four successive phosphoryl transfers in the PTS. Initial autophosphorylation of EI, using PEP as a substrate, is followed by transfer of the phosphoryl group from EI to HPr. EIIA catalyzes the self-phosphoryl transfer from HPr after which the phosphoryl group is transferred to histidine or cysteine residues of EIIB. The sugar is transported through the membrane-bound EIIC and is phosphorylated by the appropriate sugar-specific EIIB.

Interactions and regulation (reference wiring, genes placed by orthology):
* ptsA activates fruB by phosphorylation.

Genes:
* ptsA (LPTSP3_g16420): phosphoenolpyruvate-protein phosphotransferase [K08483; EC 2.7.3.9]
* fruB (LPTSP3_g18610): phosphocarrier protein HPr [K02784]
